L-histidine degradation into L-glutamate in Knoellia sinensis KCTC 19936

Class: Amino-acid degradation. Proteins placed by automatic annotation (unreviewed entries).

Sub-pathway: N-formimidoyl-L-glutamate from L-histidine
Step 1 of 3: histidine ammonia-lyase (EC 4.3.1.3). Genes: N802_12105 (A0A0A0JBG2)
  L-histidine = trans-urocanate + NH4(+) [RHEA:21232]
Step 2 of 3: urocanate hydratase (EC 4.2.1.49). Genes: hutU (N802_12150, A0A0A0JAH7)
  4-imidazolone-5-propanoate = trans-urocanate + H2O [RHEA:13101]
Step 3 of 3: imidazolonepropionase (EC 3.5.2.7). Genes: hutI (N802_12205, A0A0A0JEX1)
  4-imidazolone-5-propanoate + H2O = N-formimidoyl-L-glutamate [RHEA:23660]
